# Protein homeostasis > proteolysis

Organism: Zea mays
Source: MapMan bin assignment (MapMan store resource 537)

Protein homeostasis > proteolysis > cysteine-type peptidase activities (58):
LOC100037824 LOC100191602 LOC100191670 LOC100191813 LOC100192667 LOC100193170 LOC100216975 LOC100272295 LOC100273000 LOC100273952 LOC100274134 LOC100276484 LOC100276728 LOC100278715 LOC100282449 LOC100282514 LOC100283076 LOC100283087 LOC100283284 LOC100283433 LOC100283457 LOC100283748 LOC100283781 LOC100283826 LOC100283896
LOC100284196 LOC100284640 LOC100284926 LOC100285913 LOC100286140 LOC100501775 LOC103626173 LOC103627649 LOC103629966 LOC103634895 LOC103635345 LOC103638177 LOC103638252 LOC103638253 LOC103641507 LOC103646785 LOC103646791 LOC103646794 LOC103647442 LOC103647465 LOC103654220 LOC103654868 LOC107546781 LOC541654 LOC542001
LOC542077 LOC542451 LOC542509 LOC542609 LOC542701 Zm00001d006364 Zm00001d030802 Zm00001d031085

Protein homeostasis > proteolysis > serine-type peptidase activities (150):
- LOC100217136 (uncharacterized LOC100217136)
- LOC103637513 (subtilisin-like protease SBT3)
- Zm00001d018315
- LOC100216684 (putative Rhomboid family protein)
- LOC100272400 (uncharacterized LOC100272400)
- LOC100286067 (uncharacterized LOC100286067)
- LOC100279875 (uncharacterized LOC100279875)
- LOC100280211 (uncharacterized LOC100280211)
- Zm00001d028501
- LOC100384172 (uncharacterized LOC100384172)
- LOC100193513 (ATP-dependent protease La (LON) domain protein)
- Zm00001d052638
- LOC100283447 (uncharacterized LOC100283447)
- LOC100279880 (alpha/beta-Hydrolases superfamily protein)
- LOC100192953 (uncharacterized LOC100192953)
- LOC100284003 (ATP-dependent Clp protease adaptor protein ClpS containing protein)
- LOC100191797 (uncharacterized LOC100191797)
- LOC100285883 (lysosomal protective protein)
- LOC100272463 (Rhomboid-like protein 19)
- LOC100283596 (uncharacterized LOC100283596)
- Zm00001d042277
- LOC103652669 (RHOMBOID-like protein 1)
- LOC100280147 (Protease Do-like 2 chloroplastic)
- LOC103640151 (subtilisin-like protease SBT5.3)
- LOC100284959 (uvrB/uvrC motif family protein)
- LOC103631704 (subtilisin-like protease SBT1.2)
- Zm00001d046798
- LOC103639888 (uncharacterized LOC103639888)
- LOC100194286 (uncharacterized LOC100194286)
- LOC100217003 (uncharacterized LOC100217003)
- LOC100272554 (Protease Do-like 8 chloroplastic)
- LOC100501587 (uncharacterized LOC100501587)
- LOC100272740 (Proline iminopeptidase)
- LOC100191668 (uncharacterized LOC100191668)
- LOC732810 (LON2 protein)
- LOC103655810 (lysosomal Pro-X carboxypeptidase)
- LOC100275753 (RHOMBOID-like protein 9 chloroplastic)
- LOC100279259 (uncharacterized LOC100279259)
- LOC100285494 (serine carboxypeptidase F13S12.6)
- LOC100273202 (uncharacterized LOC100273202)
- LOC100285096 (uncharacterized LOC100285096)
- LOC103647953 (lon protease homolog, mitochondrial-like)
- LOC100191187 (UBA/TS-N domain-containing protein)
- LOC100502434 (Serine carboxypeptidase-like 43)
- LOC100281931 (ATP-dependent Clp protease adaptor protein ClpS containing protein)
- LOC100383258 (putative subtilase family protein)
- LOC103632239 (CO(2)-response secreted protease)
- LOC100281862 (ATP-dependent Clp protease ATP-binding subunit clpA)
- LOC100282645 (ATP-dependent Clp protease proteolytic subunit)
- LOC100278355 (uncharacterized LOC100278355)
- LOC100191879 (uncharacterized LOC100191879)
- LOC100383653 (Chaperone protein ClpD chloroplastic)
- LOC100279499 (uncharacterized LOC100279499)
- LOC100281116 (ATP-dependent Clp protease ATP-binding subunit clpX)
- Zm00001d027379
- Zm00001d013475
- LOC100194098 (uncharacterized LOC100194098)
- Zm00001d000231
- LOC100281514 (serine carboxypeptidase 1)
- LOC103651244 (subtilisin-like protease SBT5.6)
- LOC103651221 (uncharacterized LOC103651221)
- LOC103652894 (uncharacterized LOC103652894)
- clpP (ATP-dependent Clp protease proteolytic subunit)
- LOC100285510 (uncharacterized LOC100285510)
- LOC100274250 (Protease Do-like 10 mitochondrial)
- LOC100282647 (protease Do-like 5)
- LOC100216993 (Rhomboid-like protein 19)
- LOC103637608 (serine carboxypeptidase-like 34)
- LOC100283507 (membrane protein)
- LOC100194066 (uncharacterized LOC100194066)
- LOC100382040 (uncharacterized LOC100382040)
- LOC100274001 (ATP-dependent Clp protease proteolytic subunit)
- LOC100191736 (uncharacterized LOC100191736)
- LOC100193623 (ATP-dependent protease La (LON) domain protein)
- LOC103629592 (subtilisin-like protease)
- LOC103638020 (subtilisin-like protease SBT6.1)
- LOC103637816 (protease Do-like 9)
- LOC732820 (LON peptidase 1)
- LOC100273121 (uncharacterized LOC100273121)
- LOC100272517 (ATP-dependent Clp protease proteolytic subunit)
- Zm00001d043748
- LOC100279566 (uncharacterized LOC100279566)
- LOC103641592 (chaperone protein ClpC1, chloroplastic)
- LOC109940560 (protease Do-like 9)
- LOC100285183 (subtilisin-like protease)
- LOC100272327 (CLP protease regulatory subunit CLPX3 mitochondrial)
- LOC100284309 (uncharacterized LOC100284309)
- LOC100125655 (uncharacterized LOC100125655)
- Zm00001d051169
- LOC100383428 (Chaperone protein ClpD chloroplastic)
- LOC103646128 (subtilisin-like protease SBT2.5)
- Zm00001d020604
- LOC100279978 (Serine carboxypeptidase K10B2.2)
- LOC100272778 (uncharacterized LOC100272778)
- LOC100281439 (uncharacterized LOC100281439)
- Zm00001d019065
- LOC103641495 (subtilisin-like protease SBT2.4)
- LOC103634566 (ATP-dependent Clp protease proteolytic subunit 5, chloroplastic-like)
- Zm00001d029668
- LOC103626412 (Rhomboid-like protein 14 mitochondrial)
- Zm00001d040102
- LOC100217250 (ATP-dependent protease La (LON) domain protein)
- Zm00001d012681
- LOC103628139 (tripeptidyl-peptidase 2)
- LOC100283354 (uncharacterized LOC100283354)
- LOC100381627 (Subtilisin-like protease SBT2.1)
- LOC100277723 (uncharacterized LOC100277723)
- LOC103638817 (lysosomal Pro-X carboxypeptidase)
- LOC100272312 (membrane protein)
- LOC100192896 (uncharacterized LOC100192896)
- LOC100284338 (uncharacterized LOC100284338)
- LOC103654435 (RHOMBOID-like protein 3)
- LOC100280808 (peptidase S16, lon)
- LOC100285107 (uncharacterized LOC100285107)
- LOC103648019 (serine carboxypeptidase-like 45)
- Zm00001d003489
- Zm00001d039887
- LOC100274448 (putative serine peptidase S28 family protein)
- LOC100384043 (Glyoxysomal processing protease glyoxysomal)
- LOC100856992 (protease Do-like 9)
- LOC103640153 (lysosomal Pro-X carboxypeptidase)
- LOC100191325 (uncharacterized LOC100191325)
- LOC103655753 (protease Do-like 9)
- LOC103634241 (nucleobase-ascorbate transporter 12)
- LOC100381831 (Protease Do-like 9)
- LOC100272373 (Serine carboxypeptidase-like 46)
- LOC100216948 (uncharacterized LOC100216948)
- LOC103630156 (serine carboxypeptidase 2)
- LOC100282195 (uncharacterized LOC100282195)
- LOC100279929 (uncharacterized LOC100279929)
- LOC100282832 (ATP-dependent Clp protease proteolytic subunit 1)
- LOC100274511 (uncharacterized LOC100274511)
- LOC100192037 (uncharacterized LOC100192037)
- LOC100279250 (uncharacterized LOC100279250)
- LOC100275780 (uncharacterized LOC100275780)
- LOC100272876 (uncharacterized LOC100272876)
- LOC100502219 (uncharacterized LOC100502219)
- LOC100274505 (membrane protein)
- LOC103627523 (tripeptidyl-peptidase 2)
- LOC103626827 (subtilisin-like protease SBT5.3)
- Zm00001d028875
- LOC103636612 (subtilisin-like protease SBT2.3)
- LOC100383416 (uncharacterized LOC100383416)
- LOC100284897 (membrane protein)
- LOC100501616 (putative subtilase family protein)
- Zm00001d052014
- LOC100274487 (uncharacterized LOC100274487)
- LOC100279804 (putative signal peptide peptidase family protein)
- Zm00001d046794
- grmzm5g804708

Protein homeostasis > proteolysis > aspartic-type peptidase activities (111):
LOC100280323, LOC103647650, LOC100382168, LOC100383488, LOC100501208, Zm00001d037952, LOC100272818, LOC100280120, Zm00001d040433, LOC100382179, LOC103650533, LOC100284362, LOC100273869, LOC103640847, LOC100501808, LOC103637970, LOC103638316, Zm00001d037567, LOC100191400, Zm00001d043617, LOC103631393, LOC103645370, LOC100284558, LOC100283580, LOC100383486,
LOC100382383, LOC100273550, LOC100282776, LOC103636310, Zm00001d045831, LOC103637897, LOC100384173, LOC100274178, Zm00001d053001, LOC103653344, Zm00001d038151, Zm00001d036827, LOC100279940, LOC103639193, Zm00001d045849, LOC103639914, LOC103653285, LOC103654012, Zm00001d016805, LOC100279988, LOC100274575, LOC103634875, Zm00001d015335, LOC103642777, LOC100280605,
LOC100280169, Zm00001d016476, LOC101027224, LOC542088, Zm00001d025560, LOC103636276, Zm00001d004699, LOC100283965, LOC100273634, LOC100382594, LOC103631388, LOC100273432, LOC100194195, LOC100286054, LOC100280633, Zm00001d051855, LOC100193034, LOC103634374, LOC100283967, LOC103633615, LOC100193625, LOC103627659, LOC100273195, LOC100281436, LOC103630716,
LOC100282851, LOC103629894, LOC100304289, LOC103653410, LOC100286141, LOC103651015, Zm00001d045852, LOC100191623, LOC100281574, LOC100280814, LOC103645760, LOC103632922, LOC100273835, LOC103654013, LOC100191778, LOC103651531, LOC100272542, LOC100285048, LOC100384018, LOC103650102, Zm00001d032898, LOC100192462, LOC100282399, LOC100383437, Zm00001d044967,
LOC100193604, LOC103645762, LOC100191895, LOC103636512, LOC100193320, LOC103630050, Zm00001d025554, LOC103631392, LOC103648374, LOC100216735, LOC109940156

Protein homeostasis > proteolysis > threonine-type peptidase activities (2):
- LOC100281180 (gamma-glutamyltranspeptidase 1)
- LOC103634830 (glutathione hydrolase 3)

Protein homeostasis > proteolysis > metallopeptidase activities (80):
Zm00001d024096, LOC100282144, LOC103650695, LOC100273786, Zm00001d035744, LOC109939978, LOC100382637, LOC100274259, LOC103634048, LOC100502182, Zm00001d012628, LOC100304432, LOC100381889, LOC100191730, LOC100382151, LOC100502422, VP8, LOC100192503, LOC100272708, LOC100191629, Zm00001d050962, LOC100280152, LOC103654641, LOC100280279, LOC127752396,
Zm00001d030419, LOC103645117, LOC103627183, LOC100283250, Zm00001d009105, Zm00001d013893, LOC103635431, Zm00001d032499, Zm00001d025975, LOC103628156, LOC100274355, LOC100279629, LOC100273532, Zm00001d049771, LOC100280242, LOC103627107, LOC103644945, LOC100384686, LOC100216916, LOC100274215, LOC103638165, LOC100303788, LOC103639163, LOC103637649, LOC100280900,
LOC103636601, LOC100191294, LOC100279801, LOC103651144, LOC100304311, LOC100278138, LOC100383476, LOC100274316, LOC541816, LOC100284479, LOC103636076, LOC103643963, LOC100280068, LOC100285766, LOC109941563, Zm00001d043924, LOC103633315, LOC103643317, LOC100272473, LOC100216862, LOC100273697, LOC100278654, LOC100384366, LOC541817, Zm00001d032983,
LOC100381923, LOC100285384, LOC100502173, LOC100191560, LOC100383816

Protein homeostasis > proteolysis > protease inhibitor activities (46):
LOC103629071, Zm00001d053934, LOC100286333, LOC100280631, LOC100037814, LOC100278126, LOC100281908, LOC103650630, LOC103651885, Zm00001d015068, Zm00001d015077, LOC115208750, Zm00001d015072, Zm00001d037969, LOC103646190, LOC732755, LOC100037767, LOC100280933, LOC103641458, Zm00001d015075, LOC100502257, LOC100282452, LOC103644262, LOC100286271, LOC100193387,
LOC100280555, LOC100280479, LOC103646319, Zm00001d021844, LOC103652885, LOC100281921, LOC100101525, Zm00001d015070, LOC732754, LOC100273136, LOC100285320, LOC100273245, LOC542213, LOC100284348, LOC100280776, LOC100274196, LOC732753, Zm00001d026118, LOC732752, LOC542408, LOC103655132

Identifier: 19.4
Parent bin: Protein homeostasis
Child terms with annotated genes: Protein homeostasis > proteolysis > cysteine-type peptidase activities (58); Protein homeostasis > proteolysis > serine-type peptidase activities (150); Protein homeostasis > proteolysis > aspartic-type peptidase activities (111); Protein homeostasis > proteolysis > threonine-type peptidase activities (2); Protein homeostasis > proteolysis > metallopeptidase activities (80); Protein homeostasis > proteolysis > protease inhibitor activities (46)
